MapMan bin: Photosynthesis > photophosphorylation > photosystem II > photosynthetic acclimation > non-photochemical quenching (NPQ) > qE/qZ-type quenching > xanthophyll cycle > zeaxanthin epoxidase (ZEP)
Species: Utricularia gibba
Database: MapMan bin assignment (PLAZA 5.0)
Identifier: 1.1.1.5.3.1.2.2
Parent bin: Photosynthesis > photophosphorylation > photosystem II > photosynthetic acclimation > non-photochemical quenching (NPQ) > qE/qZ-type quenching > xanthophyll cycle

Genes assigned to this bin (1):
- unitig_27.g25327
